# Alanine, aspartate and glutamate metabolism - Cygnus atratus (black swan)
KEGG pathway cata00250
Organism: Cygnus atratus (black swan) (Eukaryotes > Animals > Birds > Anseriformes)
Derived from the reference map by orthology, which does not show that the pathway is active here.
Class: Metabolism > Amino acid metabolism

## GABA (gamma-Aminobutyrate) shunt (module M00027, complete in this genome)
(1) L-Glutamate => 4-Aminobutanoate. L-Glutamate <=> 4-Aminobutanoate + CO2 (R00261, EC 4.1.1.15). Catalysed by glutamate decarboxylase: GAD2 (118247454), GAD1 (118260700).
(2) 4-Aminobutanoate <=> Succinate semialdehyde. 4-Aminobutanoate + 2-Oxoglutarate <=> Succinate semialdehyde + L-Glutamate (R01648, EC 2.6.1.19). Catalysed by 4-aminobutyrate aminotransferase / (S)-3-amino-2-methylpropionate transaminase: ABAT (118249085).
(3) Succinate semialdehyde => Succinate. Succinate semialdehyde + NAD+ + H2O <=> Succinate + NADH + H+ (R00713, EC 1.2.1.24). Catalysed by succinate-semialdehyde dehydrogenase: ALDH5A1 (118249569).

## Further reactions
  L-Glutamate <=> Ammonia + 2-Oxoglutarate. L-Glutamate + NAD+ + H2O <=> 2-Oxoglutarate + Ammonia + NADH + H+ (R00243, EC 1.4.1.3). Catalysed by glutamate dehydrogenase (NAD(P)+): GLUD1 (118246885), 118254457.
  L-Glutamate <=> Ammonia + 2-Oxoglutarate. L-Glutamate + NADP+ + H2O <=> 2-Oxoglutarate + Ammonia + NADPH + H+ (R00248, EC 1.4.1.3). Catalysed by glutamate dehydrogenase (NAD(P)+): GLUD1, 118254457.
  L-Glutamate => L-Glutamine. ATP + L-Glutamate + Ammonia <=> ADP + Orthophosphate + L-Glutamine (R00253, EC 6.3.1.2). Catalysed by glutamine synthetase: GLUL (118243277), 118257087.
  L-Glutamine => Ammonia + L-Glutamate. L-Glutamine + H2O <=> L-Glutamate + Ammonia (R00256, EC 3.5.1.2, 6.3.5.5). Catalysed by glutaminase: GLS (118261569); carbamoyl-phosphate synthase / aspartate carbamoyltransferase / dihydroorotase: CAD (118259029).
  Ammonia => Carbamoyl phosphate. 2 ATP + Ammonia + CO2 + H2O <=> 2 ADP + Orthophosphate + Carbamoyl phosphate (R00149, EC 6.3.4.16). Catalysed by carbamoyl-phosphate synthase (ammonia): CPS1 (118260689).
  L-Glutamine => Carbamoyl phosphate. 2 ATP + L-Glutamine + HCO3- + H2O <=> 2 ADP + Orthophosphate + L-Glutamate + Carbamoyl phosphate (R00575, EC 6.3.5.5). Catalysed by carbamoyl-phosphate synthase / aspartate carbamoyltransferase / dihydroorotase: CAD.
  2-Oxoglutaramate => 2-Oxoglutarate. 2-Oxoglutaramate + H2O <=> 2-Oxoglutarate + Ammonia (R00269, EC 3.5.1.3). Catalysed by omega-amidase: NIT2 (118245100).
  L-Glutamine => D-Glucosamine 6-phosphate. L-Glutamine + D-Fructose 6-phosphate <=> L-Glutamate + D-Glucosamine 6-phosphate (R00768, EC 2.6.1.16). Catalysed by glutamine---fructose-6-phosphate transaminase (isomerizing): GFPT2 (118254877), GFPT1 (118259360).
  L-Glutamine => 5-Phosphoribosylamine. 5-Phosphoribosylamine + Diphosphate + L-Glutamate <=> L-Glutamine + 5-Phospho-alpha-D-ribose 1-diphosphate + H2O (R01072, EC 2.4.2.14). Catalysed by amidophosphoribosyltransferase: PPAT (118248108).
  Citrate => beta-Citryl-L-glutamate. ATP + Citrate + L-Glutamate <=> ADP + Orthophosphate + beta-Citryl-L-glutamate (R10677, EC 6.3.1.17). Catalysed by beta-citrylglutamate/N-acetylaspartylglutamate synthase: RIMKLB (118247607).
  L-Alanine <=> Pyruvate. L-Alanine + 2-Oxoglutarate <=> Pyruvate + L-Glutamate (R00258, EC 2.6.1.2). Catalysed by alanine transaminase: GPT2 (118246335), GPT (118257923).
  L-Alanine => Pyruvate. L-Alanine + Glyoxylate <=> Pyruvate + Glycine (R00369, EC 2.6.1.44). Catalysed by alanine-glyoxylate transaminase / (R)-3-amino-2-methylpropionate-pyruvate transaminase: AGXT2 (118256639); alanine-glyoxylate transaminase / serine-glyoxylate transaminase / serine-pyruvate transaminase: AGXT (118247070).
  2-Oxosuccinamate => Oxaloacetate. 2-Oxosuccinamate + H2O <=> Oxaloacetate + Ammonia (R00348, EC 3.5.1.3). Catalysed by omega-amidase: NIT2.
  L-Aspartate <=> Oxaloacetate. L-Aspartate + 2-Oxoglutarate <=> Oxaloacetate + L-Glutamate (R00355, EC 2.6.1.1). Catalysed by aspartate aminotransferase, cytoplasmic: GOT1 (118244429); aspartate aminotransferase, mitochondrial: GOT2 (118246583).
  L-Aspartate => Oxaloacetate. L-Aspartate + H2O + Oxygen <=> Oxaloacetate + Ammonia + Hydrogen peroxide (R00357, EC 1.4.3.2). Catalysed by L-amino-acid oxidase: IL4I1 (118260272).
  D-Aspartate => Oxaloacetate. D-Aspartate + H2O + Oxygen <=> Oxaloacetate + Ammonia + Hydrogen peroxide (R00359, EC 1.4.3.1). Catalysed by D-aspartate oxidase: DDO (118257153).
  L-Asparagine => L-Aspartate. L-Asparagine + H2O <=> L-Aspartate + Ammonia (R00485, EC 3.5.1.1). Catalysed by L-asparaginase / beta-aspartyl-peptidase: ASRGL1 (118246185).
  L-Aspartate => N-Acetyl-L-aspartate. Acetyl-CoA + L-Aspartate <=> CoA + N-Acetyl-L-aspartate (R00487, EC 2.3.1.17). Catalysed by aspartate N-acetyltransferase: ASPNAT (118248330).
  N-Acetyl-L-aspartate => L-Aspartate. N-Acetyl-L-aspartate + H2O <=> Acetate + L-Aspartate (R00488, EC 3.5.1.15). Catalysed by aspartoacylase: ASPA (118255045).
  L-Aspartate <=> L-Asparagine. ATP + L-Aspartate + L-Glutamine + H2O <=> AMP + Diphosphate + L-Asparagine + L-Glutamate (R00578, EC 6.3.5.4). Catalysed by asparagine synthase (glutamine-hydrolysing): ASNS (118247392).
  L-Aspartate => N6-(1,2-Dicarboxyethyl)-AMP. GTP + IMP + L-Aspartate <=> GDP + Orthophosphate + N6-(1,2-Dicarboxyethyl)-AMP (R01135, EC 6.3.4.4). Catalysed by adenylosuccinate synthase: ADSS1 (118250264), ADSS2 (118254353).
  N6-(1,2-Dicarboxyethyl)-AMP => Fumarate. N6-(1,2-Dicarboxyethyl)-AMP <=> Fumarate + AMP (R01083, EC 4.3.2.2). Catalysed by adenylosuccinate lyase: ADSL (118250495).
  L-Aspartate => N-Carbamoyl-L-aspartate. Carbamoyl phosphate + L-Aspartate <=> Orthophosphate + N-Carbamoyl-L-aspartate (R01397, EC 2.1.3.2). Catalysed by carbamoyl-phosphate synthase / aspartate carbamoyltransferase / dihydroorotase: CAD.
  L-Aspartate => N-(L-Arginino)succinate. ATP + L-Citrulline + L-Aspartate <=> AMP + Diphosphate + N-(L-Arginino)succinate (R01954, EC 6.3.4.5). Catalysed by argininosuccinate synthase: ASS1 (118252132).
  N-(L-Arginino)succinate => Fumarate. N-(L-Arginino)succinate <=> Fumarate + L-Arginine (R01086, EC 4.3.2.1). Catalysed by argininosuccinate lyase: 118254088, 118254209.
  N-Acetyl-L-aspartate => N-Acetylaspartylglutamate. ATP + N-Acetyl-L-aspartate + L-Glutamate <=> ADP + Orthophosphate + N-Acetylaspartylglutamate (R10678, EC 6.3.2.41). Catalysed by beta-citrylglutamate/N-acetylaspartylglutamate synthase: RIMKLB.
  N-Acetylaspartylglutamate => N-Acetyl-L-aspartate. N-Acetylaspartylglutamate + H2O <=> N-Acetyl-L-aspartate + L-Glutamate (R10687, EC 3.4.17.21). Catalysed by glutamate carboxypeptidase II (folate hydrolase 1): 118245982.
  N-Acetylaspartylglutamylglutamate => N-Acetylaspartylglutamate. N-Acetylaspartylglutamylglutamate + H2O <=> N-Acetylaspartylglutamate + L-Glutamate (R10688, EC 3.4.17.21). Catalysed by glutamate carboxypeptidase II (folate hydrolase 1): 118245982.

## Modules complete in this genome
  GABA (gamma-Aminobutyrate) shunt (M00027)
